Organism: Melghirimyces profundicolus. Proteins placed by automatic annotation (unreviewed entries).

Member: glucose-6-phosphate isomerase (EC 5.3.1.9). Genes: pgi (C8P63_13717, A0A2T6B2R6)
  alpha-D-glucose 6-phosphate = beta-D-fructose 6-phosphate [RHEA:11816]
Member: triose-phosphate isomerase (EC 5.3.1.1). Genes: tpiA (C8P63_11142, A0A2T6BU43)
  D-glyceraldehyde 3-phosphate = dihydroxyacetone phosphate [RHEA:18585]
Member: phosphoenolpyruvate carboxykinase (ATP) (EC 4.1.1.49). Genes: pckA (C8P63_1099, A0A2T6BW02)
  oxaloacetate + ATP = phosphoenolpyruvate + ADP + CO2 [RHEA:18617]
Member: L-serine ammonia-lyase (EC 4.3.1.17). Genes: C8P63_10731 (A0A2T6BZ40)
  L-serine = pyruvate + NH4(+) [RHEA:19169]

Pathway: gluconeogenesis (carbohydrate biosynthesis) in Melghirimyces profundicolus.
